D-mannose degradation II

Organism: Oryza nivara
Source: OnivaraCyc enzyme list, placed on PMN pathways by enzyme name (computationally predicted pathway/genome database)

Identifier: PWY3O-1743
Synonyms: manoscat
Pathway class: D-Mannose-Degradation
Linked pathways: β-D-fructofuranose 6-phosphate -> glycolysis
Evidence in the reference record: computational
References: PMID 17248750

Reaction steps:
1. D-mannopyranose + ATP => D-mannopyranose 6-phosphate + ADP + H+ (EC 2.7.1.7; MANNKIN-RXN)
   no enzyme is linked to this step in the database
2. D-mannopyranose 6-phosphate <=> β-D-fructofuranose 6-phosphate (EC 5.3.1.8; MANNPISOM-RXN)
   enzyme: mannose-6-phosphate isomerase, encoded by ONIVA02G30500, ONIVA01G01980, ONIVA11G21870, ONIVA09G07890

Genes (4): ONIVA02G30500, ONIVA01G01980, ONIVA11G21870, ONIVA09G07890
